One subsystem of EMBL GEMs Paracoccus solventivorans DSM 6637, a genome-scale metabolic model of Paracoccus solventivorans DSM 6637: 6 reactions and 9 genes.
The model file names no subsystems; reactions are grouped by the subsystem or pathway that their identifiers have in BiGG, VMH, KEGG or MetaCyc, so a group may be only a fragment of its pathway.

1. Alanine racemase, EC 5.1.1.1
   L-Alanine <=> D-Alanine  (cytosol)
   Genes: WP_073068509.1

2. D-Amino acid dehydrogenase, EC 1.4.99.1
   D-Alanine + FAD + H2O => FADH2 + Ammonium + Pyruvate  (cytosol)
   Genes: WP_073064921.1

3. E L-alanine-alpha-keto acid aminotransferase, EC 2.6.1.12
   L-Alanine + Oxaloacetate <=> L-Aspartate + Pyruvate  (cytosol)
   Genes: WP_073062934.1

4. Asparagine synthase (glutamine-hydrolysing), EC 6.3.5.4
   L-Aspartate + ATP + L-Glutamine + H2O => AMP + L-Asparagine + L-Glutamate + H+ + Diphosphate  (cytosol)
   Genes: WP_073060700.1

5. Aspartate transaminase, EC 2.6.1.1
   2-Oxoglutarate + L-Aspartate <=> L-Glutamate + Oxaloacetate  (cytosol)
   Genes: WP_073062626.1 or WP_073062934.1 or WP_073064269.1 or WP_073067433.1 or WP_073068051.1

6. L-aspartate oxidase, EC 1.4.3.2
   L-Aspartate + H2O + O2 => Hydrogen peroxide + Ammonium + Oxaloacetate  (cytosol)
   Genes: WP_073062104.1

Subsystem: Alanine and Aspartate Metabolism